A KEGG organism pathway
Organism: Methylobacterium terrae (Prokaryotes > Bacteria > Alphaproteobacteria > Methylobacterium)
The steps and any description are KEGG's general ones. This genome's genes are matched to them by orthology.

[Genes]
- DK419_17130: aspartate/glutamate racemase family protein [K01779; EC 5.1.1.13]

Name of this pathway: Nonribosomal peptide structures - Methylobacterium terrae
KEGG pathway mtea01054
Class: Metabolism > Metabolism of terpenoids and polyketides
